A KEGG organism pathway
Organism: Kutzneria buriramensis (Prokaryotes > Bacteria > Actinomycetota > Kutzneria)
The steps and any description are KEGG's general ones. This genome's genes are matched to them by orthology.
Only part of this genome's gene assignments is listed here.

Reactions:
* Chorismate <=> Isochorismate (R01717, EC 5.4.4.2). Catalysed by menaquinone-specific isochorismate synthase: Q4V65_28610.
* 2,3-Dihydroxybenzoate => Enterochelin. 6 ATP + 3 2,3-Dihydroxybenzoate + 3 L-Serine <=> Enterochelin + 6 AMP + 6 Diphosphate (R07644, EC 6.3.2.14). Catalysed by enterobactin synthetase component D / holo-[acyl-carrier protein] synthase: Q4V65_07405.

This pathway is Biosynthesis of siderophore group nonribosomal peptides - Kutzneria buriramensis.
KEGG pathway kbr01053
Class: Metabolism > Metabolism of terpenoids and polyketides
